# RNA processing > pre-mRNA splicing > intron-lariat-RNA degrading > intron-lariat-RNA degrading enzyme (DBR1)

Organism: Triticum turgidum
Source: MapMan bin assignment (PLAZA 5.0)

Genes assigned to this bin (2):
- TRITD4Av1G188560
- TRITD4Bv1G017940

Identifier: 16.2.8.1
Parent bin: RNA processing > pre-mRNA splicing > intron-lariat-RNA degrading
